EMBL GEMs Thermotoga neapolitana DSM 4359: Oxidative Phosphorylation
Organism: Thermotoga neapolitana DSM 4359
3 reactions and 2 genes.
The model file names no subsystems; reactions are grouped by the subsystem or pathway that their identifiers have in BiGG, VMH, KEGG or MetaCyc, so a group may be only a fragment of its pathway.

1. Cytochrome oxidase bo3 (ubiquinol-8: 4 protons) (periplasm) (CYTBO3_4pp)
   4 H+ [cytosol] + 0.5 O2 [cytosol] + Ubiquinol-8 [cytosol] → H2O [cytosol] + Ubiquinone-8 [cytosol] + 4 H+ [periplasm]

2. Hydrogenase (ubiquinone-8: 2 protons) (periplasm) (HYD1pp)
   2 H+ [cytosol] + H2 [cytosol] + Ubiquinone-8 [cytosol] → Ubiquinol-8 [cytosol] + 2 H+ [periplasm]

3. Thioredoxin reductase (NADPH) (TRDR), EC 1.8.1.9
   H+ + NADPH + Oxidized thioredoxin → NADP+ + Reduced thioredoxin  (cytosol)
   Genes: WP_015920120.1 or WP_038066771.1